Organism: Arabidopsis thaliana
Source: MapMan bin assignment (MapMan store resource 532)

Genes assigned to this bin (5):
- AT5G38750 (asparaginyl-tRNA synthetase family)
- NS1 (Class II aminoacyl-tRNA and biotin synthetases superfamily protein)
- NS2 (asparaginyl-tRNA synthetase 2)
- SYNC1 (Class II aminoacyl-tRNA and biotin synthetases superfamily protein)
- SYNC3 (Class II aminoacyl-tRNA and biotin synthetases superfamily protein)

MapMan bin: Protein biosynthesis > aminoacyl-tRNA synthetase activities > asparagine-tRNA ligase
Identifier: 17.2.3
Parent bin: Protein biosynthesis > aminoacyl-tRNA synthetase activities
